Organism: Halothiobacillus neapolitanus c2. Proteins placed by automatic annotation (unreviewed entries).

Sub-pathway: 2-oxobutanoate from L-threonine
Step 1 of 1: threonine ammonia-lyase (EC 4.3.1.19). Genes: ilvA (Hneap_0696, D0KYM4)
  L-threonine = 2-oxobutanoate + NH4(+) [RHEA:22108]

Sub-pathway: L-isoleucine from 2-oxobutanoate
Step 1 of 4: acetolactate synthase (EC 2.2.1.6). Genes: Hneap_1901 (D0L200), Hneap_1902 (D0L201)
  2 pyruvate + H(+) = (2S)-2-acetolactate + CO2 [RHEA:25249]
Step 2 of 4: ketol-acid reductoisomerase (NADP(+)) (EC 1.1.1.86); ketol-acid reductoisomerase [NAD(P)(+)] (EC 1.1.1.383). Genes: ilvC (Hneap_1900, D0L1Z9)
  (2R)-2,3-dihydroxy-3-methylbutanoate + NADP(+) = (2S)-2-acetolactate + NADPH + H(+) [RHEA:22068]
  (2R,3R)-2,3-dihydroxy-3-methylpentanoate + NADP(+) = (S)-2-ethyl-2-hydroxy-3-oxobutanoate + NADPH + H(+) [RHEA:13493]
Step 3 of 4: dihydroxy-acid dehydratase (EC 4.2.1.9). Genes: ilvD (Hneap_1151, D0KZW4)
  (2R)-2,3-dihydroxy-3-methylbutanoate = 3-methyl-2-oxobutanoate + H2O [RHEA:24809]
  (2R,3R)-2,3-dihydroxy-3-methylpentanoate = (S)-3-methyl-2-oxopentanoate + H2O [RHEA:27694]
Step 4 of 4: branched-chain-amino-acid transaminase (EC 2.6.1.42). Genes: ilvE (Hneap_2135, D0KW49)
  L-leucine + 2-oxoglutarate = 4-methyl-2-oxopentanoate + L-glutamate [RHEA:18321]
  L-valine + 2-oxoglutarate = 3-methyl-2-oxobutanoate + L-glutamate [RHEA:24813]
  L-isoleucine + 2-oxoglutarate = (S)-3-methyl-2-oxopentanoate + L-glutamate [RHEA:24801]

Pathway: L-isoleucine biosynthesis (amino-acid biosynthesis) in Halothiobacillus neapolitanus c2.
